Peptidoglycan biosynthesis in Bifidobacterium cebidarum

Class: Cell wall biogenesis. Proteins placed by automatic annotation (unreviewed entries).

Member: D-alanine--D-alanine ligase (EC 6.3.2.4). Genes: ddl (F7D08_0378, A0A6I1GIH6)
  2 D-alanine + ATP = D-alanyl-D-alanine + ADP + phosphate + H(+) [RHEA:11224]
Member: UDP-N-acetylmuramate dehydrogenase (EC 1.3.1.98). Genes: murB (F7D08_0312, A0A6I1GCK1)
  UDP-N-acetyl-alpha-D-muramate + NADP(+) = UDP-N-acetyl-3-O-(1-carboxyvinyl)-alpha-D-glucosamine + NADPH + H(+) [RHEA:12248]
Member: glutamate racemase (EC 5.1.1.3). Genes: murI (F7D08_1696, A0A6I1GIA5)
  L-glutamate = D-glutamate [RHEA:12813]
Member: UDP-N-acetylmuramoyl-L-alanine--D-glutamate ligase (EC 6.3.2.9). Genes: murD (F7D08_1865, A0A6I1GA50)
  UDP-N-acetyl-alpha-D-muramoyl-L-alanine + D-glutamate + ATP = UDP-N-acetyl-alpha-D-muramoyl-L-alanyl-D-glutamate + ADP + phosphate + H(+) [RHEA:16429]
Member: UDP-N-acetylglucosamine 1-carboxyvinyltransferase (EC 2.5.1.7). Genes: murA (F7D08_1606, A0A6I1GIP0)
  phosphoenolpyruvate + UDP-N-acetyl-alpha-D-glucosamine = UDP-N-acetyl-3-O-(1-carboxyvinyl)-alpha-D-glucosamine + phosphate [RHEA:18681]
Member: UDP-N-acetylmuramate--L-alanine ligase (EC 6.3.2.8). Genes: murC (F7D08_1868, A0A6I1G7C3)
  UDP-N-acetyl-alpha-D-muramate + L-alanine + ATP = UDP-N-acetyl-alpha-D-muramoyl-L-alanine + ADP + phosphate + H(+) [RHEA:23372]
Member: UDP-N-acetylmuramoyl-tripeptide--D-alanyl-D-alanine ligase (EC 6.3.2.10). Genes: murF (F7D08_1863, A0A6I1G7F2)
  D-alanyl-D-alanine + UDP-N-acetyl-alpha-D-muramoyl-L-alanyl-gamma-D-glutamyl-meso-2,6-diaminopimelate + ATP = UDP-N-acetyl-alpha-D-muramoyl-L-alanyl-gamma-D-glutamyl-meso-2,6-diaminopimeloyl-D-alanyl-D-alanine + ADP + phosphate + H(+) [RHEA:28374]
Member: phospho-N-acetylmuramoyl-pentapeptide-transferase (EC 2.7.8.13). Genes: mraY (F7D08_1864, A0A6I1GLW7)
  UDP-N-acetyl-alpha-D-muramoyl-L-alanyl-gamma-D-glutamyl-meso-2,6-diaminopimeloyl-D-alanyl-D-alanine + di-trans,octa-cis-undecaprenyl phosphate = di-trans,octa-cis-undecaprenyl diphospho-N-acetyl-alpha-D-muramoyl-L-alanyl-D-glutamyl-meso-2,6-diaminopimeloyl-D-alanyl-D-alanine + UMP [RHEA:28386]
Member: undecaprenyldiphospho-muramoylpentapeptide beta-N-acetylglucosaminyltransferase (EC 2.4.1.227). Genes: murG (F7D08_1867, A0A6I1G773)
  di-trans,octa-cis-undecaprenyl diphospho-N-acetyl-alpha-D-muramoyl-L-alanyl-D-glutamyl-meso-2,6-diaminopimeloyl-D-alanyl-D-alanine + UDP-N-acetyl-alpha-D-glucosamine = di-trans,octa-cis-undecaprenyl diphospho-[N-acetyl-alpha-D-glucosaminyl-(1->4)]-N-acetyl-alpha-D-muramoyl-L-alanyl-D-glutamyl-meso-2,6-diaminopimeloyl-D-alanyl-D-alanine + UDP + H(+) [RHEA:31227]
Member: lipid II isoglutaminyl synthase (glutamine-hydrolyzing) (EC 6.3.5.13); glutaminase (EC 3.5.1.2). Genes: gatD (F7D08_0681, A0A6I1GHP6)
  beta-D-GlcNAc-(1->4)-Mur2Ac(oyl-L-Ala-gamma-D-Glu-L-Lys-D-Ala-D-Ala)-di-trans,octa-cis-undecaprenyl diphosphate + L-glutamine + ATP + H2O = beta-D-GlcNAc-(1->4)-Mur2Ac(oyl-L-Ala-D-isoglutaminyl-L-Lys-D-Ala-D-Ala)-di-trans,octa-cis-undecaprenyl diphosphate + L-glutamate + ADP + phosphate + H(+) [RHEA:57928]
  L-glutamine + H2O = L-glutamate + NH4(+) [RHEA:15889]
Member: lipid II isoglutaminyl synthase (glutamine-hydrolyzing) (EC 6.3.5.13). Genes: murT (F7D08_0680, A0A6I1GGZ6)
  beta-D-GlcNAc-(1->4)-Mur2Ac(oyl-L-Ala-gamma-D-Glu-L-Lys-D-Ala-D-Ala)-di-trans,octa-cis-undecaprenyl diphosphate + L-glutamine + ATP + H2O = beta-D-GlcNAc-(1->4)-Mur2Ac(oyl-L-Ala-D-isoglutaminyl-L-Lys-D-Ala-D-Ala)-di-trans,octa-cis-undecaprenyl diphosphate + L-glutamate + ADP + phosphate + H(+) [RHEA:57928]
  beta-D-GlcNAc-(1->4)-Mur2Ac(oyl-L-Ala-gamma-D-Glu-L-Lys-D-Ala-D-Ala)-di-trans,octa-cis-undecaprenyl diphosphate + ATP = beta-D-GlcNAc-(1->4)-Mur2Ac(oyl-L-Ala-gamma-D-O-P-Glu-L-Lys-D-Ala-D-Ala)-di-trans,octa-cis-undecaprenyl diphosphate + ADP [RHEA:59488]
  beta-D-GlcNAc-(1->4)-Mur2Ac(oyl-L-Ala-gamma-D-O-P-Glu-L-Lys-D-Ala-D-Ala)-di-trans,octa-cis-undecaprenyl diphosphate + NH4(+) = beta-D-GlcNAc-(1->4)-Mur2Ac(oyl-L-Ala-D-isoglutaminyl-L-Lys-D-Ala-D-Ala)-di-trans,octa-cis-undecaprenyl diphosphate + phosphate + H(+) [RHEA:57932]
Other members. Genes: F7D08_1274 (A0A6I1G8E8), F7D08_0728 (A0A6I1GGF6)
